Organism: Clostridium acetobutylicum ATCC 824. Proteins placed by automatic annotation (unreviewed entries).

Sub-pathway: CoA from (R)-pantothenate
Step 3 of 5: phosphopantothenoylcysteine decarboxylase (EC 4.1.1.36); phosphopantothenate--cysteine ligase (CTP) (EC 6.3.2.5). Genes: coaBC (CA_C1720, Q97IC8)
  N-[(R)-4-phosphopantothenoyl]-L-cysteine + H(+) = (R)-4'-phosphopantetheine + CO2 [RHEA:16793]
  (R)-4'-phosphopantothenate + L-cysteine + CTP = N-[(R)-4-phosphopantothenoyl]-L-cysteine + CMP + diphosphate + H(+) [RHEA:19397]

Pathway: coenzyme A biosynthesis (cofactor biosynthesis) in Clostridium acetobutylicum ATCC 824.
